Arginine biosynthesis - Corynebacterium ihumii
KEGG pathway cihu00220
Organism: Corynebacterium ihumii (Prokaryotes > Bacteria > Actinomycetota > Corynebacterium)
The steps and any description are KEGG's general ones. This genome's genes are matched to them by orthology.
Class: Metabolism > Amino acid metabolism

Ornithine biosynthesis, glutamate => ornithine (module M00028, complete in this genome)
1) L-Glutamate => N-Acetyl-L-glutamate. Acetyl-CoA + L-Glutamate <=> CoA + N-Acetyl-L-glutamate (R00259, EC 2.3.1.1). Catalysed by glutamate N-acetyltransferase / amino-acid N-acetyltransferase: argJ (CIHUM_05320); N-acetylglutamate synthase: CIHUM_09625.
2) N-Acetyl-L-glutamate => N-Acetyl-L-glutamate 5-phosphate. ATP + N-Acetyl-L-glutamate <=> ADP + N-Acetyl-L-glutamate 5-phosphate (R02649, EC 2.7.2.8). Catalysed by acetylglutamate kinase: argB (CIHUM_05325).
3) N-Acetyl-L-glutamate 5-phosphate => N-Acetyl-L-glutamate 5-semialdehyde. N-Acetyl-L-glutamate 5-semialdehyde + Orthophosphate + NADP+ <=> N-Acetyl-L-glutamate 5-phosphate + NADPH + H+ (R03443, EC 1.2.1.38). Catalysed by N-acetyl-gamma-glutamyl-phosphate reductase: argC (CIHUM_05315).
4) N-Acetyl-L-glutamate 5-semialdehyde => N-Acetylornithine. N-Acetylornithine + 2-Oxoglutarate <=> N-Acetyl-L-glutamate 5-semialdehyde + L-Glutamate (R02283, EC 2.6.1.11). Catalysed by acetylornithine/N-succinyldiaminopimelate aminotransferase: argD (CIHUM_05330).
5) N-Acetylornithine <=> L-Ornithine. N-Acetylornithine + L-Glutamate <=> L-Ornithine + N-Acetyl-L-glutamate (R02282, EC 2.3.1.35). Catalysed by glutamate N-acetyltransferase / amino-acid N-acetyltransferase: argJ.

Arginine biosynthesis, ornithine => arginine (module M00844, complete in this genome)
1) Carbamoyl phosphate + L-Ornithine => L-Citrulline. Carbamoyl phosphate + L-Ornithine <=> Orthophosphate + L-Citrulline (R01398, EC 2.1.3.3). Catalysed by ornithine carbamoyltransferase: argF (CIHUM_05335).
2) L-Citrulline + L-Aspartate => N-(L-Arginino)succinate. ATP + L-Citrulline + L-Aspartate <=> AMP + Diphosphate + N-(L-Arginino)succinate (R01954, EC 6.3.4.5). Catalysed by argininosuccinate synthase: argG (CIHUM_05345).
3) N-(L-Arginino)succinate => L-Arginine + Fumarate. N-(L-Arginino)succinate <=> Fumarate + L-Arginine (R01086, EC 4.3.2.1). Catalysed by argininosuccinate lyase: argH (CIHUM_05350).

Ornithine-ammonia cycle (module M00978, partly present)
1) Ammonia => L-Glutamine. ATP + L-Glutamate + Ammonia <=> ADP + Orthophosphate + L-Glutamine (R00253, EC 6.3.1.2). Catalysed by glutamine synthetase: glnA1 (CIHUM_07675), glnA2 (CIHUM_07735).
2) L-Glutamine => Carbamoyl phosphate. 2 ATP + L-Glutamine + HCO3- + H2O <=> 2 ADP + Orthophosphate + L-Glutamate + Carbamoyl phosphate (R00575, EC 6.3.5.5). Catalysed by carbamoyl-phosphate synthase large subunit: carB (CIHUM_06150).
3) Carbamoyl phosphate => L-Citrulline. Reaction R01398 (argF), as in step 1 of module M00844.
4) L-Citrulline => N-(L-Arginino)succinate. Reaction R01954 (argG), as in step 2 of module M00844.
5) N-(L-Arginino)succinate => L-Arginine. Reaction R01086 (argH), as in step 3 of module M00844.
6) L-Arginine => CO2 + Ammonia. Reaction R13308. No gene is listed for this step.

Further reactions
L-Glutamate <=> Ammonia. L-Glutamate + NADP+ + H2O <=> 2-Oxoglutarate + Ammonia + NADPH + H+ (R00248, EC 1.4.1.4). Catalysed by glutamate dehydrogenase (NADP+): gdhA (CIHUM_07165).
L-Glutamine => Ammonia. L-Glutamine + H2O <=> L-Glutamate + Ammonia (R00256, EC 3.5.1.2, 6.3.5.5). Catalysed by carbamoyl-phosphate synthase large subunit: carB; phosphoribosylformylglycinamidine synthase subunit PurQ / glutaminase: purQ (CIHUM_09210).
2-Oxoglutarate => L-Glutamate. L-Alanine + 2-Oxoglutarate <=> Pyruvate + L-Glutamate (R00258, EC 2.6.1.2). Catalysed by alanine-synthesizing transaminase: alaA (CIHUM_09935).

Modules complete in this genome
Ornithine biosynthesis, glutamate => ornithine (M00028)
Arginine biosynthesis, ornithine => arginine (M00844)
